# Antifolate resistance - Loxodonta africana (African savanna elephant)
KEGG pathway lav01523
Organism: Loxodonta africana (African savanna elephant) (Eukaryotes > Animals > Mammals > Proboscidea)
Genes are placed on KEGG's reference pathway by orthology. The organism may not use every step.
Class: Human Diseases > Drug resistance: antineoplastic

Interactions and regulation (reference wiring, genes placed by orthology)
  Key: -> activation, -| inhibition, => induced expression, =| repressed expression, --- binding, -+- dissociation, ..> indirect effect, -/- lost interaction, ... state change.
  BGC 945 -| TYMS
  Plevitrexed (INN) -| TYMS
  Talotrexin ammonium (USAN) -| DHFR
  Trimetrexate (USAN/INN) -| DHFR
  CHUK/IKBKB/IKBKG -> NFKB1/RELA (indirect effect)
  NFKB1/RELA => TNF; IL1B; IL6

Genes
  DHFR (100667298): dihydrofolate reductase [K00287; EC 1.5.1.3]
  MTR (100676705): LOW QUALITY PROTEIN: methionine synthase [K00548; EC 2.1.1.13]
  TYMS (100663392): thymidylate synthase [K00560; EC 2.1.1.45]
  SHMT1 (100670374): serine hydroxymethyltransferase, cytosolic [K00600; EC 2.1.2.1]
  SHMT2 (100676104): serine hydroxymethyltransferase, mitochondrial [K00600; EC 2.1.2.1]
  ATIC (100655614): bifunctional purine biosynthesis protein PURH [K00602; EC 2.1.2.3, 3.5.4.10]
  GGH (100671079): gamma-glutamyl hydrolase [K01307; EC 3.4.19.9]
  FPGS (100658099): folylpolyglutamate synthase [K01930; EC 6.3.2.17]
  NFKB1 (100662194): nuclear factor NF-kappa-B p105 subunit isoform X1 [K02580]
  TNF (100677125): tumor necrosis factor isoform X2 [K03156]
  CHUK (100664361): inhibitor of nuclear factor kappa-B kinase subunit alpha isoform X1 [K04467; EC 2.7.11.10]
  IL1B (100674746): interleukin-1 beta [K04519]
  RELA (100654730): transcription factor p65 isoform X2 [K04735]
  IL6 (100660846): interleukin-6 [K05405]
  ABCC1 (100666408): multidrug resistance-associated protein 1 isoform X2 [K05665; EC 7.6.2.3]
  ABCC2 (100666918): canalicular multispecific organic anion transporter 1 [K05666]
  ABCC3 (100668267): canalicular multispecific organic anion transporter 2 [K05667]
  ABCC5 (100673006): multidrug resistance-associated protein 5 isoform X1 [K05668]
  ABCC4 (100673668): multidrug resistance-associated protein 4 isoform X1 [K05673]
  ABCG2 (100669676): ATP-binding cassette sub-family G member 2 [K05681]
  IKBKB (100657363): inhibitor of nuclear factor kappa-B kinase subunit beta isoform X3 [K07209; EC 2.7.11.10]
  IKBKG (100661492): LOW QUALITY PROTEIN: NF-kappa-B essential modulator [K07210]
  GART (100672037): phosphoribosylamine--glycine ligase / phosphoribosylglycinamide formyltransferase / phosphoribosylformylglycinamidine cyclo-ligase [K11787; EC 6.3.4.13, 2.1.2.2, 6.3.3.1]
  100665164: folate receptor beta-like [K13649]
  100674271: folate receptor alpha [K13649]
  100674557: folate receptor gamma-like [K13649]
  SLC19A1 (100663842): folate transporter 1 [K14609]
  SLC46A1 (100654339): proton-coupled folate transporter [K14613]
  MTHFR (100661160): methylenetetrahydrofolate reductase (NADPH) [K25004; EC 1.5.1.53]
